Organism: Glycine max
Source: MapMan bin assignment (MapMan store resource 533)

Genes assigned to this bin (4):
- LOC100790260 (AP-2 complex subunit mu)
- LOC100800916 (AP-2 complex subunit mu)
- LOC100803452 (AP-2 complex subunit mu)
- LOC100819211 (AP-2 complex subunit mu)

MapMan bin: Vesicle trafficking > multi-pathway trafficking regulation > clathrin coated vesicle (CCV) machinery > AP-2 cargo adaptor complex > medium subunit mu (AP2M)
Identifier: 22.5.1.3.3
Parent bin: Vesicle trafficking > multi-pathway trafficking regulation > clathrin coated vesicle (CCV) machinery > AP-2 cargo adaptor complex
